Biotin metabolism - Salicibibacter halophilus
KEGG pathway sale00780
Organism: Salicibibacter halophilus (Prokaryotes > Bacteria > Bacilli > Salicibibacter)
Derived from the reference map by orthology, which does not show that the pathway is active here.
Class: Metabolism > Metabolism of cofactors and vitamins

[Pimeloyl-ACP biosynthesis, BioC-BioH pathway, malonyl-ACP => pimeloyl-ACP (module M00572, partly present)]
1. Malonyl-[acyl-carrier protein] => Malonyl-[acp] methyl ester. Reaction R09543. No gene is listed for this step.
2. Malonyl-[acp] methyl ester => 3-Ketoglutaryl-[acp] methyl ester. Malonyl-[acp] methyl ester + Malonyl-[acyl-carrier protein] <=> 3-Ketoglutaryl-[acp] methyl ester + CO2 + Acyl-carrier protein (R10115, EC 2.3.1.179). Catalysed by 3-oxoacyl-[acyl-carrier-protein] synthase II: fabF (EPH95_06870).
3. 3-Ketoglutaryl-[acp] methyl ester => 3-Hydroxyglutaryl-[acp] methyl ester. 3-Ketoglutaryl-[acp] methyl ester + NADPH + H+ <=> 3-Hydroxyglutaryl-[acp] methyl ester + NADP+ (R10116, EC 1.1.1.100). Catalysed by 3-oxoacyl-[acyl-carrier protein] reductase: EPH95_01945, EPH95_02565, EPH95_04315, EPH95_04470, fabG (EPH95_04625), EPH95_05475, EPH95_08195, EPH95_13375.
4. 3-Hydroxyglutaryl-[acp] methyl ester => Enoylglutaryl-[acp] methyl ester. 3-Hydroxyglutaryl-[acp] methyl ester <=> Enoylglutaryl-[acp] methyl ester + H2O (R10117, EC 4.2.1.59). Catalysed by 3-hydroxyacyl-[acyl-carrier-protein] dehydratase: fabZ (EPH95_11865).
5. Enoylglutaryl-[acp] methyl ester => Glutaryl-[acp] methyl ester. Enoylglutaryl-[acp] methyl ester + NADPH + H+ <=> Glutaryl-[acp] methyl ester + NADP+ (R10118, EC 1.3.1.10). Catalysed by enoyl-[acyl-carrier protein] reductase I: fabI (EPH95_06515).
6. Glutaryl-[acp] methyl ester => 3-Ketopimeloyl-[acp] methyl ester. Glutaryl-[acp] methyl ester + Malonyl-[acyl-carrier protein] <=> 3-Ketopimeloyl-[acp] methyl ester + CO2 + Acyl-carrier protein (R10119, EC 2.3.1.179). Catalysed by 3-oxoacyl-[acyl-carrier-protein] synthase II: fabF.
7. 3-Ketopimeloyl-[acp] methyl ester => 3-Hydroxypimeloyl-[acp] methyl ester. 3-Ketopimeloyl-[acp] methyl ester + NADPH + H+ <=> 3-Hydroxypimeloyl-[acp] methyl ester + NADP+ (R10120, EC 1.1.1.100). Catalysed by 3-oxoacyl-[acyl-carrier protein] reductase: EPH95_01945, EPH95_02565, EPH95_04315, EPH95_04470, fabG, EPH95_05475, EPH95_08195, EPH95_13375.
8. 3-Hydroxypimeloyl-[acp] methyl ester => Enoylpimeloyl-[acp] methyl ester. 3-Hydroxypimeloyl-[acp] methyl ester <=> Enoylpimeloyl-[acp] methyl ester + H2O (R10121, EC 4.2.1.59). Catalysed by 3-hydroxyacyl-[acyl-carrier-protein] dehydratase: fabZ.
9. Enoylpimeloyl-[acp] methyl ester => Pimeloyl-[acyl-carrier protein] methyl ester. Enoylpimeloyl-[acp] methyl ester + NADPH + H+ <=> Pimeloyl-[acyl-carrier protein] methyl ester + NADP+ (R10122, EC 1.3.1.10). Catalysed by enoyl-[acyl-carrier protein] reductase I: fabI.
10. Pimeloyl-[acyl-carrier protein] methyl ester => Pimeloyl-[acyl-carrier protein]. Reaction R09725. No gene is listed for this step.

[Further reactions]
- Dethiobiotin => Biotin. Dethiobiotin + Sulfur donor + 2 S-Adenosyl-L-methionine + 2 e- + 2 H+ <=> Biotin + 2 L-Methionine + 2 5'-Deoxyadenosine (R01078, EC 2.8.1.6). Catalysed by biotin synthase: bioB (EPH95_06300).
- Biotin => Biotinyl-5'-AMP. ATP + Biotin <=> Diphosphate + Biotinyl-5'-AMP (R01074, EC 6.3.4.15). Catalysed by BirA family transcriptional regulator, biotin operon repressor / biotin---[acetyl-CoA-carboxylase] ligase: EPH95_01330.
- Biotinyl-5'-AMP => Holo-[carboxylase]. Biotinyl-5'-AMP + Apo-[carboxylase] <=> AMP + Holo-[carboxylase] (R05145, EC 6.3.4.15). Catalysed by BirA family transcriptional regulator, biotin operon repressor / biotin---[acetyl-CoA-carboxylase] ligase: EPH95_01330.
